Organism: Homo sapiens
Modification: phosphorylation
Evidence: text mining, prediction, high-throughput screens or automatic expansion of pathway diagrams; not curated as such by hand; the effect may be indirect

Proteins and sites reported downstream:
1. RAF1: Ser338 [REACH, Sparser; PMID 19282665]

Upstream protein: DLX3
Protein name: Homeobox protein DLX-3